L-arginine biosynthesis in Peribacillus cavernae

Class: Amino-acid biosynthesis. Proteins placed by automatic annotation (unreviewed entries).

Sub-pathway: N(2)-acetyl-L-ornithine from L-glutamate
Step 1 of 4: amino-acid N-acetyltransferase (EC 2.3.1.1); glutamate N-acetyltransferase (EC 2.3.1.35). Genes: argJ (ELQ35_06590, A0A433HNX7)
  L-glutamate + acetyl-CoA = N-acetyl-L-glutamate + CoA + H(+) [RHEA:24292]
  N(2)-acetyl-L-ornithine + L-glutamate = N-acetyl-L-glutamate + L-ornithine [RHEA:15349]
Step 2 of 4: acetylglutamate kinase (EC 2.7.2.8). Genes: argB (ELQ35_06595, A0A433HNX1)
  N-acetyl-L-glutamate + ATP = N-acetyl-L-glutamyl 5-phosphate + ADP [RHEA:14629]
Step 3 of 4: N-acetyl-gamma-glutamyl-phosphate reductase (EC 1.2.1.38). Genes: argC (ELQ35_06585, A0A3S0UF02)
  N-acetyl-L-glutamate 5-semialdehyde + phosphate + NADP(+) = N-acetyl-L-glutamyl 5-phosphate + NADPH + H(+) [RHEA:21588]
Step 4 of 4: acetylornithine transaminase (EC 2.6.1.11). Genes: argD (ELQ35_06600, A0A433HNZ4)
  N(2)-acetyl-L-ornithine + 2-oxoglutarate = N-acetyl-L-glutamate 5-semialdehyde + L-glutamate [RHEA:18049]

Sub-pathway: carbamoyl phosphate from bicarbonate
Step 1 of 1: carbamoyl-phosphate synthase (glutamine-hydrolyzing) (EC 6.3.5.5). Genes: carA (ELQ35_06605, A0A3S0U3D1), carA (ELQ35_08545, A0A3S0U567)
  hydrogencarbonate + L-glutamine + 2 ATP + H2O = carbamoyl phosphate + L-glutamate + 2 ADP + phosphate + 2 H(+) [RHEA:18633]
  L-glutamine + H2O = L-glutamate + NH4(+) [RHEA:15889]
Step 1 of 1: carbamoyl-phosphate synthase (glutamine-hydrolyzing) (EC 6.3.5.5); carbamoyl-phosphate synthase (ammonia) (EC 6.3.4.16). Genes: carB (ELQ35_08550, A0A3S0W125), carB (ELQ35_06610, A0A3S0W8N1)
  hydrogencarbonate + L-glutamine + 2 ATP + H2O = carbamoyl phosphate + L-glutamate + 2 ADP + phosphate + 2 H(+) [RHEA:18633]
  hydrogencarbonate + NH4(+) + 2 ATP = carbamoyl phosphate + 2 ADP + phosphate + 2 H(+) [RHEA:18029]

Sub-pathway: L-arginine from L-ornithine and carbamoyl phosphate
Step 2 of 3: argininosuccinate synthase (EC 6.3.4.5). Genes: argG (ELQ35_20155, A0A433HAR9)
  L-citrulline + L-aspartate + ATP = 2-(N(omega)-L-arginino)succinate + AMP + diphosphate + H(+) [RHEA:10932]
Step 3 of 3: argininosuccinate lyase (EC 4.3.2.1). Genes: argH (ELQ35_20160, A0A433HAN0), argH (ELQ35_01315, A0A433HWU0)
  2-(N(omega)-L-arginino)succinate = fumarate + L-arginine [RHEA:24020]

Not placed at a step:
Other members. Genes: argR (ELQ35_21290, A0A433H8W5)
